Organism: Callithrix jacchus

Ligands in cell-cell communication lists:
1. SLPI: listed by ConnectomeDB2025; inferred from the human pair; PMID 19333378

Receptor: PLSCR1